L-threonine degradation via oxydo-reductase pathway in Streptomyces hawaiiensis

Class: Amino-acid degradation. Proteins placed by automatic annotation (unreviewed entries).

Sub-pathway: glycine from L-threonine
Step 1 of 2: L-threonine 3-dehydrogenase (EC 1.1.1.103). Genes: tdh (CEB94_35725, A0A6G5RNZ6)
  L-threonine + NAD(+) = (2S)-2-amino-3-oxobutanoate + NADH + H(+) [RHEA:13161]
Step 2 of 2: glycine C-acetyltransferase (EC 2.3.1.29). Genes: kbl (CEB94_35730, A0A6G5RNG3)
  glycine + acetyl-CoA = (2S)-2-amino-3-oxobutanoate + CoA [RHEA:20736]
